Flavobacterium adiutor RS13.1

Carbohydrate-active enzymes of this genome, by CAZy family (locus or protein name [GenBank protein]).
Taxonomy ID: 3400345
Lineage: cellular organisms; Bacteria; Pseudomonadati; FCB group; Bacteroidota/Chlorobiota group; Bacteroidota; Flavobacteriia; Flavobacteriales; Flavobacteriaceae; Flavobacterium
Glycoside Hydrolases (GH) in 147 proteins; GlycosylTransferases (GT) in 70 proteins; Polysaccharide Lyases (PL) in 18 proteins; Carbohydrate Esterases (CE) in 19 proteins; Carbohydrate-Binding Modules (CBM) in 30 proteins

GH1 (1): ACNC7R_10760 [XPD38814.1]
GH2 (11): ACNC7R_10610 [XPD38785.1]; ACNC7R_10735 (GalA) [XPD38809.1]; ACNC7R_09465 [XPD38565.1]; ACNC7R_11890 [XPD39027.1]; ACNC7R_11000 [XPD38862.1]; ACNC7R_10580 [XPD38779.1]; ACNC7R_02645 [XPD37277.1]; ACNC7R_12810 [XPD39206.1]; ACNC7R_01150 [XPD36997.1]; ACNC7R_02780 (fragment) [XPD37304.1]; ACNC7R_10510 [XPD38765.1]
GH2+CBM57+CBM97 (1): ACNC7R_02775 [XPD37303.1]
GH3 (11): ACNC7R_08490 [XPD38380.1]; ACNC7R_08430 [XPD38368.1]; ACNC7R_08365 [XPD38355.1]; ACNC7R_01170 [XPD37001.1]; ACNC7R_19520 (BglX) [XPD40460.1]; ACNC7R_16190 [XPD39834.1]; ACNC7R_06545 [XPD38007.1]; ACNC7R_17515 (Xyl3A) [XPD40076.1]; ACNC7R_16715 [XPD39936.1]; ACNC7R_06085 (BglX) [XPD37919.1]; ACNC7R_12960 (BglX) [XPD39234.1]
GH5 (3): ACNC7R_06095 [XPD37921.1]; ACNC7R_06155 [XPD37933.1]; ACNC7R_01175 [XPD37002.1]
GH5+CBM13 (1): ACNC7R_11280 [XPD38914.1]
GH8 (2): ACNC7R_21830 [XPD40905.1]; ACNC7R_08570 [XPD38396.1]
GH10 (1): ACNC7R_08445 [XPD38371.1]
GH13 (1): ACNC7R_20075 [XPD40564.1]
GH15 (1): ACNC7R_08075 [XPD38301.1]
GH16 (2): ACNC7R_15090 [XPD39638.1]; ACNC7R_11855 [XPD39020.1]
GH18 (1): ACNC7R_08330 [XPD38348.1]
GH20 (2): ACNC7R_08805 [XPD38440.1]; ACNC7R_08345 [XPD38351.1]
GH23+CBM50+CBM50+CBM50 (1): ACNC7R_00220 [XPD36816.1]
GH25 (1): ACNC7R_03765 [XPD37495.1]
GH26 (2): ACNC7R_06125 [XPD37927.1]; ACNC7R_06100 [XPD37922.1]
GH27 (2): ACNC7R_06150 [XPD37932.1]; ACNC7R_12805 [XPD39205.1]
GH28 (7): ACNC7R_02715 [XPD37291.1]; ACNC7R_11025 [XPD38866.1]; ACNC7R_06665 [XPD38031.1]; ACNC7R_10585 [XPD38780.1]; ACNC7R_10980 [XPD38858.1]; ACNC7R_02575 [XPD37264.1]; ACNC7R_06625 [XPD38023.1]
GH29 (3): ACNC7R_08355 [XPD38353.1]; ACNC7R_08290 [XPD38340.1]; ACNC7R_09695 [XPD38608.1]
GH30 (5): ACNC7R_02985 [XPD37343.1]; ACNC7R_12815 [XPD39207.1]; ACNC7R_12820 [XPD39208.1]; ACNC7R_19510 [XPD40458.1]; ACNC7R_08485 [XPD38379.1]
GH31 (4): ACNC7R_01155 [XPD36998.1]; ACNC7R_08560 [XPD38394.1]; ACNC7R_10500 [XPD38763.1]; ACNC7R_17510 [XPD40075.1]
GH33 (2): ACNC7R_08380 [XPD38358.1]; ACNC7R_02760 [XPD37300.1]
GH35 (2): ACNC7R_08350 [XPD38352.1]; ACNC7R_10830 [XPD38828.1]
GH39 (1): ACNC7R_01165 [XPD37000.1]
GH43 (8): ACNC7R_10805 [XPD38823.1]; ACNC7R_11095 [XPD38880.1]; ACNC7R_10505 [XPD38764.1]; ACNC7R_08565 [XPD38395.1]; ACNC7R_11845 (fragment) [XPD39018.1]; ACNC7R_11850 (fragment) [XPD39019.1]; ACNC7R_02720 [XPD37292.1]; ACNC7R_13240 [XPD39286.1]
GH43+CBM32 (1): ACNC7R_12955 [XPD39233.1]
GH43+CBM6 (3): ACNC7R_17500 [XPD40073.1]; ACNC7R_17490 [XPD40071.1]; ACNC7R_17505 [XPD40074.1]
GH43+CBM61 (1): ACNC7R_10725 [XPD38807.1]
GH43+CBM91 (3): ACNC7R_17520 [XPD40077.1]; ACNC7R_17485 [XPD40070.1]; ACNC7R_06655 [XPD38029.1]
GH43+GH43 (1): ACNC7R_12795 [XPD39203.1]
GH43+GH51 (1): ACNC7R_12800 [XPD39204.1]
GH51 (2): ACNC7R_21270 [XPD40794.1]; ACNC7R_11030 [XPD38867.1]
GH53 (2): ACNC7R_09460 [XPD38564.1]; ACNC7R_09455 [XPD38563.1]
GH65 (1): ACNC7R_20085 [XPD40566.1]
GH67 (2): ACNC7R_11265 [XPD38911.1]; ACNC7R_08440 [XPD38370.1]
GH73+CBM50 (1): ACNC7R_17075 [XPD39998.1]
GH78 (4): ACNC7R_02730 [XPD37294.1]; ACNC7R_11840 [XPD39017.1]; ACNC7R_02630 [XPD37274.1]; ACNC7R_02755 [XPD37299.1]
GH89 (1): ACNC7R_10935 [XPD38849.1]
GH92 (4): ACNC7R_10955 [XPD38853.1]; ACNC7R_08360 [XPD38354.1]; ACNC7R_10960 [XPD38854.1]; ACNC7R_08310 [XPD38344.1]
GH95 (3): ACNC7R_01185 [XPD37004.1]; ACNC7R_02740 [XPD37296.1]; ACNC7R_17530 [XPD40079.1]
GH97 (4): ACNC7R_20080 [XPD40565.1]; ACNC7R_17495 [XPD40072.1]; ACNC7R_11560 [XPD38968.1]; ACNC7R_01160 [XPD36999.1]
GH105 (6): ACNC7R_06645 [XPD38027.1]; ACNC7R_06650 [XPD38028.1]; ACNC7R_10565 [XPD38776.1]; ACNC7R_02535 [XPD37256.1]; ACNC7R_10515 [XPD38766.1]; ACNC7R_11875 [XPD39024.1]
GH106 (2): ACNC7R_10520 [XPD38767.1]; ACNC7R_02650 [XPD37278.1]
GH115 (5): ACNC7R_11260 [XPD38910.1]; ACNC7R_10590 [XPD38781.1]; ACNC7R_08475 (fragment) [XPD38377.1]; ACNC7R_11255 [XPD38909.1]; ACNC7R_08470 (fragment) [XPD38376.1]
GH127 (1): ACNC7R_02670 [XPD37282.1]
GH128+CBM62 (1): ACNC7R_11860 [XPD39021.1]
GH130 (4): ACNC7R_11075 [XPD38876.1]; ACNC7R_06115 [XPD37925.1]; ACNC7R_08320 [XPD38346.1]; ACNC7R_09075 [XPD38492.1]
GH137 (1): ACNC7R_02640 [XPD37276.1]
GH138 (1): ACNC7R_02770 [XPD37302.1]
GH139 (1): ACNC7R_02660 [XPD37280.1]
GH140 (1): ACNC7R_02710 [XPD37290.1]
GH141 (1): ACNC7R_02580 [XPD37265.1]
GH142 (1): ACNC7R_02745 [XPD37297.1]
GH143 (1): ACNC7R_02725 [XPD37293.1]
GH144 (1): ACNC7R_12970 [XPD39236.1]
GH146 (1): ACNC7R_17525 [XPD40078.1]
GH154 (2): ACNC7R_11835 [XPD39016.1]; ACNC7R_11880 [XPD39025.1]
GH159 (1): ACNC7R_10545 [XPD38772.1]
GHnc (2): ACNC7R_07460 [XPD38180.1]; ACNC7R_18895 [XPD40343.1]
GT2 (32): ACNC7R_05860 [XPD37875.1]; ACNC7R_11450 [XPD38947.1]; ACNC7R_03645 [XPD37472.1]; ACNC7R_14655 [XPD39553.1]; ACNC7R_02955 [XPD37337.1]; ACNC7R_16020 [XPD39803.1]; ACNC7R_04685 [XPD37664.1]; ACNC7R_03530 [XPD37450.1]; ACNC7R_13885 [XPD39406.1]; ACNC7R_03655 [XPD37474.1]; ACNC7R_03710 [XPD37485.1]; ACNC7R_16030 [XPD39805.1]; ACNC7R_16945 [XPD39972.1]; ACNC7R_03050 [XPD37356.1]; ACNC7R_03725 [XPD37488.1]; ACNC7R_14665 (fragment) [XPD39555.1]; ACNC7R_15550 [XPD39724.1]; ACNC7R_03000 [XPD37346.1]; ACNC7R_05925 [XPD37888.1]; ACNC7R_16010 [XPD39801.1]; ACNC7R_03635 [XPD37470.1]; ACNC7R_03065 [XPD37359.1]; ACNC7R_06525 [XPD38003.1]; ACNC7R_03560 [XPD37456.1]; ACNC7R_19705 [XPD40496.1]; ACNC7R_05900 [XPD37883.1]; ACNC7R_05870 [XPD37877.1]; ACNC7R_21520 [XPD40843.1]; ACNC7R_16005 [XPD39800.1]; ACNC7R_21785 [XPD40896.1]; ACNC7R_02035 [XPD37168.1]; ACNC7R_14650 [XPD39552.1]
GT4 (13): ACNC7R_03735 [XPD37490.1]; ACNC7R_14680 [XPD39558.1]; ACNC7R_08720 (BshA) [XPD38425.1]; ACNC7R_03660 [XPD37475.1]; ACNC7R_11455 [XPD38948.1]; ACNC7R_14285 [XPD39484.1]; ACNC7R_14690 [XPD39560.1]; ACNC7R_14670 [XPD39556.1]; ACNC7R_03730 [XPD37489.1]; ACNC7R_05885 (fragment) [XPD37880.1]; ACNC7R_03555 [XPD37455.1]; ACNC7R_14685 [XPD39559.1]; ACNC7R_03705 [XPD37484.1]
GT5 (2): ACNC7R_10485 [XPD38760.1]; ACNC7R_00845 (fragment) [XPD36939.1]
GT9 (4): ACNC7R_14645 [XPD39551.1]; ACNC7R_21740 [XPD40887.1]; ACNC7R_18425 [XPD40251.1]; ACNC7R_16465 [XPD39889.1]
GT19 (1): ACNC7R_19845 (LpxB) [XPD40523.1]
GT20 (1): ACNC7R_08080 [XPD38302.1]
GT28 (1): ACNC7R_17880 (MurG) [XPD40148.1]
GT30 (1): ACNC7R_18345 [XPD40238.1]
GT51 (4): ACNC7R_19220 (PbpC) [XPD40401.1]; ACNC7R_00495 [XPD36869.1]; ACNC7R_01790 (MtgA) [XPD37121.1]; ACNC7R_00870 [XPD36944.1]
GT119 (2): ACNC7R_17885 [XPD40149.1]; ACNC7R_19655 (RodA) [XPD40487.1]
GTnc (9): ACNC7R_11465 [XPD38950.1]; ACNC7R_04150 [XPD37567.1]; ACNC7R_03545 [XPD37453.1]; ACNC7R_02105 [XPD37182.1]; ACNC7R_03650 [XPD37473.1]; ACNC7R_11460 [XPD38949.1]; ACNC7R_15135 [XPD39646.1]; ACNC7R_03720 [XPD37487.1]; ACNC7R_19145 [XPD40387.1]
PL1 (7): ACNC7R_11965 [XPD39042.1]; ACNC7R_02690 [XPD37286.1]; ACNC7R_13220 [XPD39282.1]; ACNC7R_02700 [XPD37288.1]; ACNC7R_14920 [XPD39605.1]; ACNC7R_02665 [XPD37281.1]; ACNC7R_12355 [XPD39118.1]
PL1+CBM77 (1): ACNC7R_20910 [XPD40726.1]
PL7 (1): ACNC7R_03805 [XPD37503.1]
PL9 (3): ACNC7R_13630 [XPD39362.1]; ACNC7R_04510 [XPD37631.1]; ACNC7R_02615 [XPD37272.1]
PL9+CBM35 (1): ACNC7R_13905 [XPD39410.1]
PL10 (2): ACNC7R_02570 (PelA) [XPD37263.1]; ACNC7R_06660 (PelA) [XPD38030.1]
PL11 (2): ACNC7R_10630 [XPD38789.1]; ACNC7R_10540 [XPD38771.1]
PL42 (1): ACNC7R_05755 [XPD37854.1]
CE2 (1): ACNC7R_09495 [XPD38570.1]
CE4 (2): ACNC7R_03885 [XPD37514.1]; ACNC7R_21480 [XPD40835.1]
CE6+CEnc+CBM48+CEnc (1): ACNC7R_08465 [XPD38375.1]
CE8 (3): ACNC7R_02495 [XPD37248.1]; ACNC7R_04520 [XPD37633.1]; ACNC7R_02675 [XPD37283.1]
CE11 (1): ACNC7R_13735 [XPD39383.1]
CE12 (2): ACNC7R_06670 [XPD38032.1]; ACNC7R_10615 [XPD38786.1]
CE12+CE12 (1): ACNC7R_10605 [XPD38784.1]
CE14 (1): ACNC7R_07125 (Bshb1) [XPD38116.1]
CE19 (1): ACNC7R_02735 [XPD37295.1]
CE20 (4): ACNC7R_06080 [XPD37918.1]; ACNC7R_10535 [XPD38770.1]; ACNC7R_02655 [XPD37279.1]; ACNC7R_01180 [XPD37003.1]
CBM48+CEnc (1): ACNC7R_08575 [XPD38397.1]
CBM48+GH13 (1): ACNC7R_10495 (GlgB) [XPD38762.1]
CBM50 (2): ACNC7R_08950 [XPD38469.1]; ACNC7R_04040 [XPD37545.1]
CBM50+CBM50 (1): ACNC7R_17210 [XPD40023.1]
CBM50+CBM50+CBM50+CBM50 (2): ACNC7R_15195 [XPD39658.1]; ACNC7R_15190 [XPD39657.1]
CBM62 (1): ACNC7R_15360 [XPD39690.1]
CBM98+CBM48+GH13 (1): ACNC7R_20120 [XPD40573.1]
CBM102 (1): ACNC7R_15100 [XPD39640.1]
CBM103+GH16 (1): ACNC7R_15095 [XPD39639.1]
CBMnc (1): ACNC7R_08325 [XPD38347.1]